Adenosylcobalamin biosynthesis in Formosimonas limnophila

Class: Cofactor biosynthesis. Proteins placed by automatic annotation (unreviewed entries).

Other members. Genes: cobD (GCM10009007_03880, A0A8J3FZ92)
